Organism: Medicago truncatula
Source: MapMan bin assignment (PLAZA 5.0)

Genes assigned to this bin (18):
Medtr8g077640, Medtr2g076210, Medtr1g098790, Medtr0479s0040, Medtr0210s0010, Medtr8g077675, Medtr8g077650, Medtr2g105390, Medtr1g023800, Medtr1g022370, Medtr8g077620, Medtr2g076200, Medtr2g020280, Medtr2g007930, Medtr3g437440, Medtr1g088960, Medtr5g020580, Medtr8g077195

MapMan bin: RNA biosynthesis > transcriptional regulation > transcription factor (TUB)
Identifier: 15.5.21
Parent bin: RNA biosynthesis > transcriptional regulation
